Organism: Vibrio qinghaiensis. Proteins placed by automatic annotation (unreviewed entries).

Sub-pathway: (S)-dihydroorotate from bicarbonate
Step 1 of 3: carbamoyl-phosphate synthase (glutamine-hydrolyzing) (EC 6.3.5.5); glutaminase (EC 3.5.1.2). Genes: carA (CCZ37_10455, A0A223MZK4)
  hydrogencarbonate + L-glutamine + 2 ATP + H2O = carbamoyl phosphate + L-glutamate + 2 ADP + phosphate + 2 H(+) [RHEA:18633]
  L-glutamine + H2O = L-glutamate + NH4(+) [RHEA:15889]
Step 1 of 3: carbamoyl-phosphate synthase (glutamine-hydrolyzing) (EC 6.3.5.5); carbamoyl-phosphate synthase (ammonia) (EC 6.3.4.16). Genes: carB (CCZ37_10450, A0A223MZK8)
  hydrogencarbonate + L-glutamine + 2 ATP + H2O = carbamoyl phosphate + L-glutamate + 2 ADP + phosphate + 2 H(+) [RHEA:18633]
  hydrogencarbonate + NH4(+) + 2 ATP = carbamoyl phosphate + 2 ADP + phosphate + 2 H(+) [RHEA:18029]
Step 2 of 3: aspartate carbamoyltransferase (EC 2.1.3.2). Genes: pyrB (CCZ37_11080, A0A223MZW3), pyrB (CCZ37_12045, A0A223N0I3)
  carbamoyl phosphate + L-aspartate = N-carbamoyl-L-aspartate + phosphate + H(+) [RHEA:20013]
Step 3 of 3: dihydroorotase (EC 3.5.2.3). Genes: pyrC (CCZ37_14280, A0A223N1Y2)
  (S)-dihydroorotate + H2O = N-carbamoyl-L-aspartate + H(+) [RHEA:24296]

Sub-pathway: orotate from (S)-dihydroorotate (quinone route)
Step 1 of 1: dihydroorotate dehydrogenase (quinone) (EC 1.3.5.2). Genes: pyrD (CCZ37_06325, A0A223MXK9)
  (S)-dihydroorotate + a quinone = orotate + a quinol [RHEA:30187]

Sub-pathway: UMP from orotate
Step 1 of 2: orotate phosphoribosyltransferase (EC 2.4.2.10). Genes: pyrE (CCZ37_12640, A0A223N0Z1)
  orotidine 5'-phosphate + diphosphate = orotate + 5-phospho-alpha-D-ribose 1-diphosphate [RHEA:10380]
Step 2 of 2: orotidine-5'-phosphate decarboxylase (EC 4.1.1.23). Genes: pyrF (CCZ37_08015, A0A223MYG7)
  orotidine 5'-phosphate + H(+) = UMP + CO2 [RHEA:11596]

Pathway: UMP biosynthesis via de novo pathway (pyrimidine metabolism) in Vibrio qinghaiensis.
